Organism: Oryza sativa Japonica Group
Source: PlantRegMap

Genes with the motif in their promoter (843):
LOC_Os05g50920, LOC_Os09g28230, LOC_Os12g39320, LOC_Os11g28365, LOC_Os09g12200, LOC_Os02g29740, LOC_Os07g01420, LOC_Os05g03410, LOC_Os10g03760, LOC_Os04g29620, LOC_Os08g01140, LOC_Os01g41930, LOC_Os06g01350, LOC_Os11g40315, LOC_Os03g54920, LOC_Os03g09180, LOC_Os11g03880, LOC_Os07g28940, LOC_Os09g09260, LOC_Os12g32250, LOC_Os02g39520, LOC_Os11g41560, LOC_Os10g40470, LOC_Os06g15240, LOC_Os02g12350,
LOC_Os01g29320, LOC_Os05g32330, LOC_Os11g47944, LOC_Os11g07450, LOC_Os11g18450, LOC_Os03g46454, LOC_Os04g16710, LOC_Os05g02010, LOC_Os06g44320, LOC_Os01g43720, LOC_Os03g05260, LOC_Os02g15704, LOC_Os07g31190, LOC_Os04g57330, LOC_Os03g22010, LOC_Os04g58020, LOC_Os11g44800, LOC_Os04g31360, LOC_Os05g03060, LOC_Os04g56130, LOC_Os11g16730, LOC_Os02g35210, LOC_Os11g30770, LOC_Os07g11230, LOC_Os04g26750,
LOC_Os06g08190, LOC_Os01g70000, LOC_Os06g49505, LOC_Os08g34070, LOC_Os06g15730, LOC_Os02g12050, LOC_Os05g35960, LOC_Os05g16420, LOC_Os12g34890, LOC_Os01g52250, LOC_Os01g41430, LOC_Os03g38710, LOC_Os02g17170, LOC_Os01g03220, LOC_Os09g23560, LOC_Os04g32840, LOC_Os05g25340, LOC_Os06g34450, LOC_Os12g38210, LOC_Os03g61980, LOC_Os03g40650, LOC_Os09g12510, LOC_Os06g50499, LOC_Os11g31930, LOC_Os08g32870,
LOC_Os10g01500, LOC_Os07g39250, LOC_Os10g06610, LOC_Os10g41790, LOC_Os12g39330, LOC_Os12g44260, LOC_Os05g49640, LOC_Os12g27480, LOC_Os04g01730, LOC_Os03g16709, LOC_Os07g05660, LOC_Os02g15100, LOC_Os11g15230, LOC_Os05g31730, LOC_Os07g44200, LOC_Os05g29950, LOC_Os04g16848, LOC_Os05g22690, LOC_Os07g36750, LOC_Os06g06620, LOC_Os05g07300, LOC_Os12g40300, LOC_Os07g42000, LOC_Os02g30140, LOC_Os08g06250,
LOC_Os08g15296, LOC_Os03g36650, LOC_Os08g08130, LOC_Os08g13050, LOC_Os05g31650, LOC_Os08g39170, LOC_Os12g10660, LOC_Os08g09590, LOC_Os01g52330, LOC_Os06g28460, LOC_Os08g16820, LOC_Os09g25960, LOC_Os02g35680, LOC_Os01g38000, LOC_Os09g26240, LOC_Os04g55850, LOC_Os06g19500, LOC_Os11g44600, LOC_Os09g19229, LOC_Os04g44260, LOC_Os01g38270, LOC_Os03g10790, LOC_Os06g16340, LOC_Os03g05049, LOC_Os04g39460,
LOC_Os04g03830, LOC_Os12g25300, LOC_Os03g49820, LOC_Os02g02530, LOC_Os03g09190, LOC_Os11g25690, LOC_Os08g06490, LOC_Os06g04000, LOC_Os04g31240, LOC_Os09g15190, LOC_Os07g04290, LOC_Os04g51792, LOC_Os02g36990, LOC_Os09g31478, LOC_Os12g31490, LOC_Os08g14070, LOC_Os08g02850, LOC_Os12g06100, LOC_Os11g44680, LOC_Os11g32500, LOC_Os04g52684, LOC_Os12g23280, LOC_Os09g14580, LOC_Os05g46830, LOC_Os01g49380,
LOC_Os06g41370, LOC_Os01g31130, LOC_Os05g01890, LOC_Os08g16430, LOC_Os11g16420, LOC_Os03g16960, LOC_Os03g29920, LOC_Os07g34270, LOC_Os06g22060, LOC_Os03g59590, LOC_Os10g40360, LOC_Os01g20940, LOC_Os02g17380, LOC_Os02g02970, LOC_Os06g02480, LOC_Os03g09970, LOC_Os11g32020, LOC_Os08g08710, LOC_Os01g18110, LOC_Os03g05540, LOC_Os08g04100, LOC_Os07g32129, LOC_Os01g20730, LOC_Os05g19030, LOC_Os06g49330,
LOC_Os04g10219, LOC_Os06g12830, LOC_Os04g30030, LOC_Os06g43470, LOC_Os02g03930, LOC_Os01g23760, LOC_Os10g40590, LOC_Os03g42910, LOC_Os06g05880, LOC_Os05g11610, LOC_Os01g22590, LOC_Os04g25360, LOC_Os05g31170, LOC_Os01g25189, LOC_Os01g70170, LOC_Os03g21390, LOC_Os10g35880, LOC_Os02g45890, LOC_Os04g48710, LOC_Os10g38820, LOC_Os06g44310, LOC_Os11g37120, LOC_Os10g25040, LOC_Os01g65470, LOC_Os08g17810,
LOC_Os01g32590, LOC_Os04g03050, LOC_Os03g22060, LOC_Os12g44060, LOC_Os06g22100, LOC_Os01g72360, LOC_Os01g73890, LOC_Os05g04740, LOC_Os12g09580, LOC_Os11g44440, LOC_Os05g29750, LOC_Os10g30770, LOC_Os06g08110, LOC_Os03g16950, LOC_Os06g30650, LOC_Os02g32690, LOC_Os04g30420, LOC_Os02g51460, LOC_Os01g68960, LOC_Os07g10590, LOC_Os07g40160, LOC_Os11g29350, LOC_Os07g33150, LOC_Os06g50530, LOC_Os12g43150,
LOC_Os09g17329, LOC_Os01g05540, LOC_Os09g05050, LOC_Os01g21850, LOC_Os10g36500, LOC_Os08g41250, LOC_Os01g36820, LOC_Os11g03330, LOC_Os04g08660, LOC_Os06g13160, LOC_Os06g02790, LOC_Os06g44040, LOC_Os12g40180, LOC_Os01g61460, LOC_Os07g06700, LOC_Os03g01700, LOC_Os05g08990, LOC_Os05g34550, LOC_Os11g24170, LOC_Os08g05340, LOC_Os06g01360, LOC_Os08g44350, LOC_Os10g39190, LOC_Os11g45130, LOC_Os07g35110,
LOC_Os03g35940, LOC_Os02g20620, LOC_Os01g15910, LOC_Os03g39980, LOC_Os10g26640, LOC_Os11g38840, LOC_Os05g33890, LOC_Os10g39770, LOC_Os05g38590, LOC_Os11g10940, LOC_Os02g49200, LOC_Os09g25910, LOC_Os11g05830, LOC_Os09g33970, LOC_Os02g12430, LOC_Os02g57760, LOC_Os05g06710, LOC_Os05g18940, LOC_Os06g14540, LOC_Os01g01160, LOC_Os11g43480, LOC_Os10g24020, LOC_Os10g22180, LOC_Os02g36264, LOC_Os07g03810,
LOC_Os01g55570, LOC_Os12g08750, LOC_Os05g08490, LOC_Os02g35920, LOC_Os10g01930, LOC_Os01g33360, LOC_Os02g40270, LOC_Os07g18320, LOC_Os08g01110, LOC_Os12g09240, LOC_Os11g39830, LOC_Os03g39598, LOC_Os01g11620, LOC_Os02g56420, LOC_Os01g56220, LOC_Os06g08230, LOC_Os01g06130, LOC_Os12g28070, LOC_Os06g25190, LOC_Os07g04440, LOC_Os08g07510, LOC_Os10g30090, LOC_Os01g11660, LOC_Os08g43440, LOC_Os06g07360,
LOC_Os05g28404, LOC_Os03g62130, LOC_Os04g01650, LOC_Os01g71060, ChrUn.fgenesh.gene.93, LOC_Os04g35540, LOC_Os05g39790, LOC_Os06g47580, LOC_Os10g24910, LOC_Os05g36300, LOC_Os02g48830, LOC_Os07g49370, LOC_Os11g09520, LOC_Os08g08190, LOC_Os12g16540, LOC_Os12g07830, LOC_Os03g45500, LOC_Os11g30960, LOC_Os07g36730, LOC_Os06g04900, LOC_Os10g05620, LOC_Os11g05030, LOC_Os01g72760, LOC_Os03g05620, LOC_Os01g74410,
LOC_Os10g01100, LOC_Os12g14670, LOC_Os07g13270, LOC_Os05g46340, LOC_Os02g19660, LOC_Os05g01090, LOC_Os06g13360, LOC_Os05g11070, LOC_Os09g29090, LOC_Os10g21980, LOC_Os05g30940, LOC_Os01g59940, LOC_Os05g01880, LOC_Os06g04500, LOC_Os01g07212, LOC_Os11g06860, LOC_Os08g24380, LOC_Os04g41360, LOC_Os03g58260, LOC_Os06g38070, LOC_Os05g34220, LOC_Os03g58570, LOC_Os06g36270, LOC_Os02g50420, LOC_Os04g29760,
LOC_Os03g30200, LOC_Os02g13040, LOC_Os01g59750, LOC_Os07g38070, LOC_Os08g06130, LOC_Os10g04580, LOC_Os05g01680, ChrSy.fgenesh.gene.58, LOC_Os02g12950, LOC_Os06g30910, LOC_Os05g07420, LOC_Os12g43550, LOC_Os07g37100, LOC_Os03g37450, LOC_Os11g39030, LOC_Os06g45950, LOC_Os05g01580, LOC_Os05g48855, LOC_Os09g09630, LOC_Os11g39260, LOC_Os03g58970, LOC_Os02g06370, LOC_Os03g40300, LOC_Os07g31560, LOC_Os05g30620,
LOC_Os11g43410, LOC_Os03g60430, LOC_Os03g13250, LOC_Os05g50710, LOC_Os04g30180, LOC_Os04g44950, LOC_Os11g34340, LOC_Os06g39870, LOC_Os04g29820, LOC_Os02g19770, LOC_Os03g10900, LOC_Os08g08690, LOC_Os02g38880, LOC_Os08g13430, LOC_Os04g54759, LOC_Os05g23140, LOC_Os06g34070, LOC_Os01g18320, LOC_Os05g20630, LOC_Os12g29000, LOC_Os05g29790, LOC_Os12g12310, LOC_Os08g08340, LOC_Os04g34720, LOC_Os09g23370,
LOC_Os03g24510, LOC_Os02g11870, LOC_Os12g03700, LOC_Os05g51100, LOC_Os10g17740, LOC_Os04g30170, LOC_Os01g33550, LOC_Os03g52130, LOC_Os08g10290, LOC_Os06g20400, LOC_Os03g08770, LOC_Os01g15530, LOC_Os04g34984, LOC_Os07g29570, LOC_Os05g50720, LOC_Os02g41920, LOC_Os05g43590, LOC_Os12g36270, LOC_Os03g27190, LOC_Os01g73450, LOC_Os10g14040, LOC_Os04g44020, LOC_Os11g33410, LOC_Os10g29120, LOC_Os05g02390,
LOC_Os06g34230, LOC_Os10g34020, LOC_Os03g43000, LOC_Os02g12250, LOC_Os07g46780, LOC_Os03g58420, LOC_Os06g45310, LOC_Os07g42430, LOC_Os03g05060, LOC_Os11g37110, LOC_Os11g28065, LOC_Os09g25040, LOC_Os08g30940, LOC_Os10g38700, LOC_Os09g31260, LOC_Os07g03680, LOC_Os08g08330, LOC_Os01g70370, LOC_Os03g51556, ChrUn.fgenesh.gene.60, LOC_Os02g05820, LOC_Os04g23280, LOC_Os01g66280, LOC_Os12g39880, LOC_Os09g19900,
LOC_Os11g41590, LOC_Os09g21250, LOC_Os08g04340, LOC_Os09g23710, LOC_Os01g03830, LOC_Os11g18382, LOC_Os11g34350, LOC_Os10g14194, LOC_Os05g51470, LOC_Os10g01060, LOC_Os06g44420, LOC_Os04g30250, LOC_Os03g02380, LOC_Os06g22960, LOC_Os06g47570, LOC_Os02g29200, LOC_Os05g27510, LOC_Os09g11970, LOC_Os06g10540, LOC_Os07g05540, LOC_Os01g15240, LOC_Os01g60050, LOC_Os02g53140, LOC_Os11g07000, LOC_Os01g65440,
LOC_Os07g09020, LOC_Os09g26190, LOC_Os05g04584, LOC_Os04g25370, LOC_Os03g29900, LOC_Os07g16180, LOC_Os09g12840, LOC_Os03g64060, LOC_Os10g05730, LOC_Os01g52110, LOC_Os06g08130, LOC_Os01g71100, LOC_Os03g17230, LOC_Os08g10410, LOC_Os03g47270, LOC_Os11g43520, LOC_Os06g30500, LOC_Os07g08350, LOC_Os03g31510, LOC_Os11g09590, LOC_Os02g51180, LOC_Os06g09090, LOC_Os07g44800, LOC_Os06g09600, LOC_Os11g07670,
LOC_Os03g50130, LOC_Os02g17090, LOC_Os02g48910, LOC_Os11g39750, LOC_Os02g04620, LOC_Os11g44670, LOC_Os10g29110, LOC_Os06g34850, LOC_Os08g01960, LOC_Os11g31560, LOC_Os02g51930, LOC_Os05g06650, LOC_Os12g02340, LOC_Os06g22360, LOC_Os04g22340, LOC_Os11g36400, LOC_Os11g11550, LOC_Os11g04900, LOC_Os02g52560, LOC_Os01g70060, LOC_Os05g30535, LOC_Os07g38970, LOC_Os11g07230, LOC_Os06g04600, LOC_Os05g48140,
LOC_Os03g15880, LOC_Os06g16640, LOC_Os07g37300, LOC_Os02g37210, LOC_Os08g34060, LOC_Os06g19010, LOC_Os12g18950, LOC_Os05g49870, LOC_Os03g14710, LOC_Os11g28530, LOC_Os04g56480, LOC_Os01g20950, LOC_Os01g59550, LOC_Os04g29030, LOC_Os02g29730, LOC_Os03g01870, LOC_Os12g09070, LOC_Os03g63090, LOC_Os12g43990, LOC_Os10g25420, LOC_Os01g14250, LOC_Os11g29090, LOC_Os05g33590, LOC_Os11g26795, LOC_Os12g37510,
LOC_Os02g33500, LOC_Os02g31924, LOC_Os04g22870, LOC_Os09g10750, ChrSy.fgenesh.gene.65, LOC_Os08g01950, LOC_Os10g30930, LOC_Os03g57210, LOC_Os11g45820, LOC_Os02g49070, LOC_Os01g59050, LOC_Os10g39560, CPK24, LOC_Os05g12280, LOC_Os03g40310, LOC_Os04g09590, LOC_Os03g48235, WRKY51, LOC_Os07g49120, LOC_Os05g45900, LOC_Os10g07574, LOC_Os03g25470, LOC_Os11g38040, LOC_Os01g73514, LOC_Os05g12790,
LOC_Os01g21440, LOC_Os06g06570, LOC_Os02g45040, LOC_Os02g45344, LOC_Os11g27430, LOC_Os01g67054, LOC_Os05g31254, LOC_Os01g24370, LOC_Os01g01925, LOC_Os09g01375, LOC_Os09g15480, LOC_Os06g13350, LOC_Os09g28670, LOC_Os12g07790, LOC_Os06g39704, LOC_Os03g20290, LOC_Os10g33210, LOC_Os11g01250, LOC_Os02g10940, LOC_Os01g01740, LOC_Os01g11700, LOC_Os03g32050, LOC_Os04g20790, LOC_Os01g58070, LOC_Os06g40950,
LOC_Os12g34920, LOC_Os11g09730, LOC_Os05g04220, LOC_Os06g19250, LOC_Os04g48020, LOC_Os04g12730, LOC_Os03g12290, LOC_Os08g28880, LOC_Os06g24720, LOC_Os10g34000, LOC_Os06g46330, LOC_Os08g30080, LOC_Os04g30840, LOC_Os01g56420, LOC_Os12g28970, LOC_Os08g14810, LOC_Os03g11890, LOC_Os05g14960, LOC_Os05g26100, LOC_Os12g13010, LOC_Os08g43000, LOC_Os12g05151, LOC_Os04g50196, LOC_Os03g39640, LOC_Os04g52380,
LOC_Os04g01510, LOC_Os12g28050, LOC_Os06g05020, LOC_Os11g24500, LOC_Os02g35440, LOC_Os07g38610, LOC_Os03g50870, LOC_Os01g03310, LOC_Os02g13140, LOC_Os06g32850, LOC_Os03g22440, LOC_Os06g43410, LOC_Os08g05590, LOC_Os09g19360, LOC_Os10g37630, LOC_Os12g30480, LOC_Os12g04710, LOC_Os05g08540, LOC_Os02g20844, LOC_Os07g08190, LOC_Os08g09320, LOC_Os04g54790, LOC_Os09g37110, LOC_Os01g62570, LOC_Os04g31120,
LOC_Os06g47720, LOC_Os08g08750, LOC_Os07g45330, LOC_Os01g03810, LOC_Os07g40224, LOC_Os03g05710, LOC_Os11g29710, LOC_Os02g48820, LOC_Os03g43500, LOC_Os03g53730, LOC_Os11g26725, LOC_Os05g49780, LOC_Os01g49370, LOC_Os04g30660, LOC_Os08g40940, LOC_Os12g42090, LOC_Os07g44110, LOC_Os03g09140, LOC_Os10g09500, LOC_Os09g14610, LOC_Os11g19070, LOC_Os04g25980, LOC_Os02g36520, LOC_Os12g37600, LOC_Os02g34930,
LOC_Os09g29990, LOC_Os01g25030, LOC_Os01g09080, LOC_Os09g09270, LOC_Os02g38480, LOC_Os02g20460, LOC_Os07g03030, LOC_Os04g44150, LOC_Os04g47810, LOC_Os04g32420, LOC_Os06g33940, LOC_Os12g06030, LOC_Os01g34390, LOC_Os06g32220, LOC_Os03g24080, LOC_Os01g37020, LOC_Os08g22180, LOC_Os02g49580, LOC_Os06g35520, LOC_Os09g39160, LOC_Os10g42770, LOC_Os08g06360, LOC_Os03g22070, LOC_Os04g41180, LOC_Os05g43890,
LOC_Os08g31840, LOC_Os04g10230, LOC_Os12g32790, LOC_Os03g10250, LOC_Os10g35090, LOC_Os04g27300, LOC_Os02g10780, LOC_Os08g31569, LOC_Os02g57580, LOC_Os05g20870, LOC_Os04g23410, LOC_Os11g39254, LOC_Os12g31910, LOC_Os05g51210, LOC_Os03g61170, LOC_Os03g09920, LOC_Os11g05240, LOC_Os06g07540, LOC_Os05g23490, LOC_Os11g12050, LOC_Os08g29630, LOC_Os08g27550, LOC_Os05g04930, LOC_Os07g19410, LOC_Os10g21322,
LOC_Os02g58100, LOC_Os06g07350, LOC_Os01g53810, LOC_Os06g27870, LOC_Os12g05480, LOC_Os07g37270, LOC_Os02g57810, LOC_Os05g43670, LOC_Os04g42540, LOC_Os07g47130, LOC_Os03g53740, LOC_Os03g60960, LOC_Os07g43980, LOC_Os03g61090, LOC_Os08g44460, LOC_Os01g34910, LOC_Os02g18030, LOC_Os02g02000, LOC_Os05g10750, LOC_Os02g37940, LOC_Os01g15010, LOC_Os07g37050, LOC_Os10g28050, LOC_Os04g14450, LOC_Os11g46000,
LOC_Os01g63810, LOC_Os12g39230, LOC_Os05g30090, LOC_Os11g23930, LOC_Os07g35510, LOC_Os01g52120, LOC_Os07g07780, LOC_Os02g27660, LOC_Os05g31780, LOC_Os07g12030, LOC_Os04g38720, LOC_Os01g27130, LOC_Os03g11680, LOC_Os06g24420, LOC_Os07g07160, LOC_Os09g20024, LOC_Os12g32710, LOC_Os12g39660, LOC_Os03g57270, LOC_Os11g10180, LOC_Os09g16995, LOC_Os04g23600, LOC_Os02g38940, LOC_Os08g26840, LOC_Os02g04740,
LOC_Os04g08740, LOC_Os01g58080, LOC_Os03g56610, LOC_Os06g42740, LOC_Os07g27370, LOC_Os10g39932, LOC_Os01g72590, LOC_Os02g14510, LOC_Os01g23620, LOC_Os07g39210, LOC_Os07g05610, LOC_Os03g01230, LOC_Os07g07760, LOC_Os06g08910, LOC_Os02g53430, LOC_Os03g24170, LOC_Os06g01890, LOC_Os11g45940, LOC_Os10g11012, LOC_Os04g31110, LOC_Os03g61310, LOC_Os05g44030, LOC_Os02g14530, LOC_Os10g38930, LOC_Os08g08820,
LOC_Os07g03600, LOC_Os04g08310, LOC_Os02g13710, LOC_Os08g21900, LOC_Os11g42360, LOC_Os10g01530, LOC_Os10g39020, LOC_Os03g24450, LOC_Os07g02120, LOC_Os12g09020, LOC_Os02g44132, LOC_Os02g13030, LOC_Os10g40490, LOC_Os01g72960, LOC_Os01g21870, LOC_Os03g51750, LOC_Os01g18330, LOC_Os08g01080, LOC_Os07g44000, LOC_Os02g33705, LOC_Os03g59080, LOC_Os06g33370, LOC_Os09g20700, LOC_Os04g56470, LOC_Os01g23440,
LOC_Os07g33850, LOC_Os02g15960, LOC_Os11g17430, LOC_Os12g07820, LOC_Os05g34680, LOC_Os12g07540, LOC_Os05g04150, LOC_Os04g41260, LOC_Os02g32890, LOC_Os03g63990, LOC_Os11g45970, LOC_Os10g42620, LOC_Os08g24600, LOC_Os09g15560, LOC_Os10g31460, LOC_Os12g44190, LOC_Os04g52210, LOC_Os11g37640

Regulon: LOC_Os01g14440 targets
